A KEGG organism pathway
Organism: Macrosteles quadrilineatus (aster leafhopper) (Eukaryotes > Animals > Insects > other Insecta)
Projected from a reference pathway through KEGG orthologs, so not all of it need apply to this organism.

Reaction sequence 1 (genes listed for only part of it)
1) 5-Phospho-alpha-D-ribose 1-diphosphate + L-Glutamine => 5-Phosphoribosylamine. 5-Phosphoribosylamine + Diphosphate + L-Glutamate <=> L-Glutamine + 5-Phospho-alpha-D-ribose 1-diphosphate + H2O (R01072, EC 2.4.2.14). Catalysed by amidophosphoribosyltransferase: 128991923.
2) 5-Phosphoribosylamine => 5'-Phosphoribosylglycinamide. ATP + 5-Phosphoribosylamine + Glycine <=> ADP + Orthophosphate + 5'-Phosphoribosylglycinamide (R04144, EC 6.3.4.13). Catalysed by phosphoribosylamine--glycine ligase / phosphoribosylglycinamide formyltransferase / phosphoribosylformylglycinamidine cyclo-ligase: 129001988, 129003773.
3) 5'-Phosphoribosylglycinamide => 5'-Phosphoribosyl-N-formylglycinamide. 10-Formyltetrahydrofolate + 5'-Phosphoribosylglycinamide <=> Tetrahydrofolate + 5'-Phosphoribosyl-N-formylglycinamide (R04325, EC 2.1.2.2). Catalysed by phosphoribosylamine--glycine ligase / phosphoribosylglycinamide formyltransferase / phosphoribosylformylglycinamidine cyclo-ligase: 129001988, 129003773.
4) 5'-Phosphoribosyl-N-formylglycinamide => 2-(Formamido)-N1-(5'-phosphoribosyl)acetamidine. ATP + 5'-Phosphoribosyl-N-formylglycinamide + L-Glutamine + H2O <=> ADP + Orthophosphate + 2-(Formamido)-N1-(5'-phosphoribosyl)acetamidine + L-Glutamate (R04463, EC 6.3.5.3). Catalysed by phosphoribosylformylglycinamidine synthase: Pfas (128987163).
5) 2-(Formamido)-N1-(5'-phosphoribosyl)acetamidine => Aminoimidazole ribotide. ATP + 2-(Formamido)-N1-(5'-phosphoribosyl)acetamidine <=> ADP + Orthophosphate + Aminoimidazole ribotide (R04208, EC 6.3.3.1). Catalysed by phosphoribosylamine--glycine ligase / phosphoribosylglycinamide formyltransferase / phosphoribosylformylglycinamidine cyclo-ligase: 129001988, 129003773.
6) Aminoimidazole ribotide => 5-Carboxyamino-1-(5-phospho-D-ribosyl)imidazole. Reaction R07404. No gene is listed for this step.
7) 5-Carboxyamino-1-(5-phospho-D-ribosyl)imidazole <=> 1-(5-Phospho-D-ribosyl)-5-amino-4-imidazolecarboxylate. Reaction R07405. No gene is listed for this step.
  Alternative to steps 6-7: Aminoimidazole ribotide <=> 1-(5-Phospho-D-ribosyl)-5-amino-4-imidazolecarboxylate. 1-(5-Phospho-D-ribosyl)-5-amino-4-imidazolecarboxylate <=> Aminoimidazole ribotide + CO2 (R04209, EC 4.1.1.21). Catalysed by phosphoribosylaminoimidazole carboxylase / phosphoribosylaminoimidazole-succinocarboxamide synthase: Paics (128991924).
8) 1-(5-Phospho-D-ribosyl)-5-amino-4-imidazolecarboxylate <=> 1-(5'-Phosphoribosyl)-5-amino-4-(N-succinocarboxamide)-imidazole. ATP + 1-(5-Phospho-D-ribosyl)-5-amino-4-imidazolecarboxylate + L-Aspartate <=> ADP + Orthophosphate + 1-(5'-Phosphoribosyl)-5-amino-4-(N-succinocarboxamide)-imidazole (R04591, EC 6.3.2.6). Catalysed by phosphoribosylaminoimidazole carboxylase / phosphoribosylaminoimidazole-succinocarboxamide synthase: Paics.
9) 1-(5'-Phosphoribosyl)-5-amino-4-(N-succinocarboxamide)-imidazole <=> 1-(5'-Phosphoribosyl)-5-amino-4-imidazolecarboxamide. 1-(5'-Phosphoribosyl)-5-amino-4-(N-succinocarboxamide)-imidazole <=> Fumarate + 1-(5'-Phosphoribosyl)-5-amino-4-imidazolecarboxamide (R04559, EC 4.3.2.2). Catalysed by adenylosuccinate lyase: Adsl (128993386).
10) 1-(5'-Phosphoribosyl)-5-amino-4-imidazolecarboxamide => 1-(5'-Phosphoribosyl)-5-formamido-4-imidazolecarboxamide. 10-Formyltetrahydrofolate + 1-(5'-Phosphoribosyl)-5-amino-4-imidazolecarboxamide <=> Tetrahydrofolate + 1-(5'-Phosphoribosyl)-5-formamido-4-imidazolecarboxamide (R04560, EC 2.1.2.3). Catalysed by phosphoribosylaminoimidazolecarboxamide formyltransferase / IMP cyclohydrolase: 128998262.
11) 1-(5'-Phosphoribosyl)-5-formamido-4-imidazolecarboxamide <=> IMP. IMP + H2O <=> 1-(5'-Phosphoribosyl)-5-formamido-4-imidazolecarboxamide (R01127, EC 3.5.4.10). Catalysed by phosphoribosylaminoimidazolecarboxamide formyltransferase / IMP cyclohydrolase: 128998262.

Reaction sequence 2
1) AMP => IMP. AMP + H2O <=> IMP + Ammonia (R00181, EC 3.5.4.6). Catalysed by AMP deaminase: 128982069.
2) IMP => Inosine. IMP + H2O <=> Inosine + Orthophosphate (R01126, EC 3.1.3.5). Catalysed by 5'-nucleotidase: Nt5b (128983726), 128993810; 5'-nucleotidase: 128985088, 128986174, 128986176, 128986922, 128989028, 128989952, 128991980, 128993178.
3) From the substrate of step 1: AMP => Adenosine. AMP + H2O <=> Adenosine + Orthophosphate (R00183, EC 3.1.3.5). Catalysed by 5'-nucleotidase: Nt5b, 128993810; 5'-nucleotidase: 128985088, 128986174, 128986176, 128986922, 128989028, 128989952, 128991980, 128993178.
4) Adenosine => Inosine. Adenosine + H2O <=> Inosine + Ammonia (R01560, EC 3.5.4.4). Catalysed by adenosine deaminase: Ada (128994803), Adgf-A (128995611), 128995777.
5) Inosine <=> Hypoxanthine. Inosine + Orthophosphate <=> Hypoxanthine + alpha-D-Ribose 1-phosphate (R01863, EC 2.4.2.1). Catalysed by purine-nucleoside phosphorylase: 129003168, 129003857.
6) Hypoxanthine => Xanthine. Hypoxanthine + NAD+ + H2O <=> Xanthine + NADH + H+ (R01768, EC 1.17.1.4). Catalysed by xanthine dehydrogenase/oxidase: 128986768, 128986893, 128986901, 128988133, 128988138, 128996166, 128999016, 129000398, 129000555, 129000574, 129001378. Alternatively: Hypoxanthine + Oxygen + H2O <=> Xanthine + Hydrogen peroxide (R01769, EC 1.17.3.2). Catalysed by xanthine dehydrogenase/oxidase: 128986768, 128986893, 128986901, 128988133, 128988138, 128996166, 128999016, 129000398, 129000555, 129000574, 129001378.
7) Xanthine => Urate. Xanthine + NAD+ + H2O <=> Urate + NADH + H+ (R02103, EC 1.17.1.4). Catalysed by xanthine dehydrogenase/oxidase: 128986768, 128986893, 128986901, 128988133, 128988138, 128996166, 128999016, 129000398, 129000555, 129000574, 129001378. Alternatively: Xanthine + H2O + Oxygen <=> Urate + Hydrogen peroxide (R02107, EC 1.17.3.2). Catalysed by xanthine dehydrogenase/oxidase: 128986768, 128986893, 128986901, 128988133, 128988138, 128996166, 128999016, 129000398, 129000555, 129000574, 129001378.

Reaction sequence 3
1) IMP => N6-(1,2-Dicarboxyethyl)-AMP. GTP + IMP + L-Aspartate <=> GDP + Orthophosphate + N6-(1,2-Dicarboxyethyl)-AMP (R01135, EC 6.3.4.4). Catalysed by adenylosuccinate synthase: Adss (128986383).
2) N6-(1,2-Dicarboxyethyl)-AMP => AMP. N6-(1,2-Dicarboxyethyl)-AMP <=> Fumarate + AMP (R01083, EC 4.3.2.2). Catalysed by adenylosuccinate lyase: Adsl.
3) AMP <=> ADP. ATP + AMP <=> 2 ADP (R00127, EC 2.7.4.3). Catalysed by adenylate kinase: 128989521, Ak2 (128989865), 128990469, Ak1 (129000067), 129002501; adenylate kinase: 128996704, 128996935. Alternatively: Nucleoside triphosphate + AMP <=> NDP + ADP (R00333, EC 2.7.4.10). Catalysed by nucleoside-triphosphate--adenylate kinase: Ak3 (128986597).
4) ADP <=> ATP. ATP + NDP <=> ADP + Nucleoside triphosphate (R00331, EC 2.7.4.6). Catalysed by nucleoside-diphosphate kinase: nmdyn-D7 (128989796), 128989867, 128990353, awd (128994425).

Reaction sequence 4
1) IMP => Xanthosine 5'-phosphate. IMP + NAD+ + H2O <=> Xanthosine 5'-phosphate + NADH + H+ (R01130, EC 1.1.1.205). Catalysed by IMP dehydrogenase: 128984802, 128997884.
2) Xanthosine 5'-phosphate => GMP. ATP + Xanthosine 5'-phosphate + Ammonia <=> AMP + Diphosphate + GMP (R01230, EC 6.3.5.2). Catalysed by GMP synthase (glutamine-hydrolysing): bur (128988882). Alternatively: ATP + Xanthosine 5'-phosphate + L-Glutamine + H2O <=> AMP + Diphosphate + GMP + L-Glutamate (R01231, EC 6.3.5.2). Catalysed by GMP synthase (glutamine-hydrolysing): bur.
3) GMP <=> GDP. ATP + GMP <=> ADP + GDP (R00332, EC 2.7.4.8). Catalysed by guanylate kinase: 128996813.
4) GDP <=> GTP. ATP + GDP <=> ADP + GTP (R00330, EC 2.7.4.6). Catalysed by nucleoside-diphosphate kinase: nmdyn-D7, 128989867, 128990353, awd.

Reaction sequence 5
1) GMP => Guanosine. GMP + H2O <=> Guanosine + Orthophosphate (R01227, EC 3.1.3.5). Catalysed by 5'-nucleotidase: Nt5b, 128993810; 5'-nucleotidase: 128985088, 128986174, 128986176, 128986922, 128989028, 128989952, 128991980, 128993178.
2) Guanosine <=> Guanine. Guanosine + Orthophosphate <=> Guanine + alpha-D-Ribose 1-phosphate (R02147, EC 2.4.2.1). Catalysed by purine-nucleoside phosphorylase: 129003168, 129003857.
3) Guanine => Xanthine. Guanine + H2O <=> Xanthine + Ammonia (R01676, EC 3.5.4.3). Catalysed by guanine deaminase: DhpD (128998506).
4) Xanthine => Urate. Reaction R02103 (128986768, 128986893, 128986901, 128988133, 128988138, 128996166, 128999016, 129000398, 129000555, 129000574, 129001378), as in step 7 of reaction sequence 2. Alternatively: Reaction R02107 (128986768, 128986893, 128986901, 128988133, 128988138, 128996166, 128999016, 129000398, 129000555, 129000574, 129001378), as in step 7 of reaction sequence 2.

Reaction sequence 6
1) ADP => dADP. dADP + Thioredoxin disulfide + H2O <=> Thioredoxin + ADP (R02017, EC 1.17.4.1). Catalysed by ribonucleoside-diphosphate reductase subunit M1: RnrL (128985685); ribonucleoside-diphosphate reductase subunit M2: 129003837, 129004028.
2) dADP <=> dATP. ATP + dADP <=> ADP + dATP (R01137, EC 2.7.4.6). Catalysed by nucleoside-diphosphate kinase: nmdyn-D7, 128989867, 128990353, awd.
3) New starting compound: GDP => dGDP. dGDP + Thioredoxin disulfide + H2O <=> GDP + Thioredoxin (R02019, EC 1.17.4.1). Catalysed by ribonucleoside-diphosphate reductase subunit M1: RnrL; ribonucleoside-diphosphate reductase subunit M2: 129003837, 129004028.
4) dGDP <=> dGTP. ATP + dGDP <=> ADP + dGTP (R01857, EC 2.7.4.6). Catalysed by nucleoside-diphosphate kinase: nmdyn-D7, 128989867, 128990353, awd.
5) New starting compound: CDP => dCDP. dCDP + Thioredoxin disulfide + H2O <=> Thioredoxin + CDP (R02024, EC 1.17.4.1). Catalysed by ribonucleoside-diphosphate reductase subunit M1: RnrL; ribonucleoside-diphosphate reductase subunit M2: 129003837, 129004028.
6) dCDP => dCTP. ATP + dCDP <=> ADP + dCTP (R02326, EC 2.7.4.6). Catalysed by nucleoside-diphosphate kinase: nmdyn-D7, 128989867, 128990353, awd.
7) New starting compound: UDP => dUDP. dUDP + Thioredoxin disulfide + H2O <=> Thioredoxin + UDP (R02018, EC 1.17.4.1). Catalysed by ribonucleoside-diphosphate reductase subunit M1: RnrL; ribonucleoside-diphosphate reductase subunit M2: 129003837, 129004028.
8) dUDP => dUTP. ATP + dUDP <=> ADP + dUTP (R02331, EC 2.7.4.6). Catalysed by nucleoside-diphosphate kinase: nmdyn-D7, 128989867, 128990353, awd.

Further reactions
  D-Ribose 5-phosphate => 5-Phospho-alpha-D-ribose 1-diphosphate. ATP + D-Ribose 5-phosphate <=> AMP + 5-Phospho-alpha-D-ribose 1-diphosphate (R01049, EC 2.7.6.1). Catalysed by ribose-phosphate pyrophosphokinase: 128994312, 128996010.
  1-(5'-Phosphoribosyl)-5-amino-4-imidazolecarboxamide <=> 5-Amino-4-imidazolecarboxyamide. 1-(5'-Phosphoribosyl)-5-amino-4-imidazolecarboxamide + Diphosphate <=> 5-Amino-4-imidazolecarboxyamide + 5-Phospho-alpha-D-ribose 1-diphosphate (R04378, EC 2.4.2.7). Catalysed by adenine phosphoribosyltransferase: 128996948, 129005184.
  Adenine <=> Deoxyadenosine. Deoxyadenosine + Orthophosphate <=> Adenine + 2-Deoxy-D-ribose 1-phosphate (R02557, EC 2.4.2.1). Catalysed by purine-nucleoside phosphorylase: 129003168, 129003857.
  dAMP <=> dADP. ATP + dAMP <=> ADP + dADP (R01547, EC 2.7.4.3). Catalysed by adenylate kinase: 128989521, Ak2, 128990469, Ak1, 129002501; adenylate kinase: 128996704, 128996935.
  dAMP <=> Deoxyadenosine. dAMP + H2O <=> Deoxyadenosine + Orthophosphate (R02088, EC 3.1.3.5, 3.1.3.89). Catalysed by 5'-nucleotidase: Nt5b, 128993810; 5'-deoxynucleotidase: 128989742, 128990289; 5'-nucleotidase: 128985088, 128986174, 128986176, 128986922, 128989028, 128989952, 128991980, 128993178.
  Deoxyadenosine => Deoxyinosine. Deoxyadenosine + H2O <=> Deoxyinosine + Ammonia (R02556, EC 3.5.4.4). Catalysed by adenosine deaminase: Ada, Adgf-A, 128995777.
  Deoxyinosine <=> Hypoxanthine. Deoxyinosine + Orthophosphate <=> Hypoxanthine + 2-Deoxy-D-ribose 1-phosphate (R02748, EC 2.4.2.1). Catalysed by purine-nucleoside phosphorylase: 129003168, 129003857.
  Adenine => 8-Hydroxyadenine. Adenine + NAD+ + H2O <=> 8-Hydroxyadenine + NADH + H+ (R12987, EC 1.17.1.4). Catalysed by xanthine dehydrogenase/oxidase: 128986768, 128986893, 128986901, 128988133, 128988138, 128996166, 128999016, 129000398, 129000555, 129000574, 129001378.
  8-Hydroxyadenine => 2,8-Dihydroxyadenine. 8-Hydroxyadenine + NAD+ + H2O <=> 2,8-Dihydroxyadenine + NADH + H+ (R12988, EC 1.17.1.4). Catalysed by xanthine dehydrogenase/oxidase: 128986768, 128986893, 128986901, 128988133, 128988138, 128996166, 128999016, 129000398, 129000555, 129000574, 129001378.
  8-Hydroxyadenine => 2,8-Dihydroxyadenine. 8-Hydroxyadenine + H2O + Oxygen <=> 2,8-Dihydroxyadenine + Hydrogen peroxide (R12990, EC 1.17.3.2). Catalysed by xanthine dehydrogenase/oxidase: 128986768, 128986893, 128986901, 128988133, 128988138, 128996166, 128999016, 129000398, 129000555, 129000574, 129001378.
  Adenine => 8-Hydroxyadenine. Adenine + H2O + Oxygen <=> 8-Hydroxyadenine + Hydrogen peroxide (R12989, EC 1.17.3.2). Catalysed by xanthine dehydrogenase/oxidase: 128986768, 128986893, 128986901, 128988133, 128988138, 128996166, 128999016, 129000398, 129000555, 129000574, 129001378.
  AMP <=> Adenine. AMP + Diphosphate <=> Adenine + 5-Phospho-alpha-D-ribose 1-diphosphate (R00190, EC 2.4.2.7). Catalysed by adenine phosphoribosyltransferase: 128996948, 129005184.
  Adenosine <=> AMP. ATP + Adenosine <=> ADP + AMP (R00185, EC 2.7.1.20). Catalysed by adenosine kinase: Adk2 (128988395), 128992666, 128996221, 128996822.
  Adenosine <=> Adenine. Adenosine + Orthophosphate <=> Adenine + alpha-D-Ribose 1-phosphate (R01561, EC 2.4.2.1). Catalysed by purine-nucleoside phosphorylase: 129003168, 129003857.
  Xanthosine 5'-phosphate => Xanthosine. Xanthosine 5'-phosphate + H2O <=> Xanthosine + Orthophosphate (R02719, EC 3.1.3.5). Catalysed by 5'-nucleotidase: Nt5b, 128993810; 5'-nucleotidase: 128985088, 128986174, 128986176, 128986922, 128989028, 128989952, 128991980, 128993178.
  Xanthosine <=> Xanthine. Xanthosine + Orthophosphate <=> Xanthine + alpha-D-Ribose 1-phosphate (R02297, EC 2.4.2.1). Catalysed by purine-nucleoside phosphorylase: 129003168, 129003857.
  P1,P4-Bis(5'-adenosyl)tetraphosphate => ATP. P1,P4-Bis(5'-adenosyl)tetraphosphate + H2O <=> ATP + AMP (R00184, EC 3.6.1.17). Catalysed by bis(5'-nucleosidyl)-tetraphosphatase: 128992322, 128992529, 129004009.
  ATP => ADP. ATP + H2O <=> ADP + Orthophosphate (R00086, EC 3.6.1.15). Catalysed by nucleoside-triphosphatase: 129004444.
  ATP => 3',5'-Cyclic AMP. ATP <=> 3',5'-Cyclic AMP + Diphosphate (R00089, EC 4.6.1.1). Catalysed by adenylate cyclase 1: 129004284; adenylate cyclase 2: 129002028, 129003094; adenylate cyclase 3: Ac3 (129000902); adenylate cyclase 5: 128991800, 128992407; adenylate cyclase 8: 128991511; adenylate cyclase 9: Ac13E (128988972).
  3',5'-Cyclic AMP => AMP. 3',5'-Cyclic AMP + H2O <=> AMP (R00191, EC 3.1.4.17, 3.1.4.53). Catalysed by cAMP-specific phosphodiesterase 4: dnc (128994290); dual 3',5'-cyclic-AMP and -GMP phosphodiesterase 11: 128987607, 128988794; calcium/calmodulin-dependent 3',5'-cyclic nucleotide phosphodiesterase: 128999638, 128999701; cGMP-dependent 3',5'-cyclic phosphodiesterase: 128985393, 128986761, 128987499; high affinity cAMP-specific 3',5'-cyclic phosphodiesterase 7: 128993853; high affinity cAMP-specific and IBMX-insensitive 3',5'-cyclic phosphodiesterase 8: Pde8 (128996443); cAMP and cAMP-inhibited cGMP 3',5'-cyclic phosphodiesterase 10: 128990024, 128994163, 129000483, 129000507.
  GMP => IMP. IMP + Ammonia + NADP+ <=> GMP + NADPH + H+ (R01134, EC 1.7.1.7). Catalysed by GMP reductase: 128995109, 128995176.
  GDP => GMP. GDP + H2O <=> GMP + Orthophosphate (R00328, EC 3.6.1.6). Catalysed by ectonucleoside triphosphate diphosphohydrolase 5/6: NTPase (128986043); soluble calcium-activated nucleotidase 1: 128999733, 129001537.
  dGMP <=> Deoxyguanosine. dGMP + H2O <=> Deoxyguanosine + Orthophosphate (R01968, EC 3.1.3.5, 3.1.3.89). Catalysed by 5'-nucleotidase: Nt5b, 128993810; 5'-deoxynucleotidase: 128989742, 128990289; 5'-nucleotidase: 128985088, 128986174, 128986176, 128986922, 128989028, 128989952, 128991980, 128993178.
  dGMP <=> dGDP. ATP + dGMP <=> ADP + dGDP (R02090, EC 2.7.4.8). Catalysed by guanylate kinase: 128996813.
  N6-Succino-2-amino-2'-deoxyadenylate => dZMP. N6-Succino-2-amino-2'-deoxyadenylate <=> dZMP + Fumarate (R12851, EC 4.3.2.2). Catalysed by adenylosuccinate lyase: Adsl.
  dZMP => dZDP. dZMP + ATP <=> dZDP + ADP (R12852, EC 2.7.4.8). Catalysed by guanylate kinase: 128996813.
  dZDP => dZTP. dZDP + ATP <=> dZTP + ADP (R12853, EC 2.7.4.6). Catalysed by nucleoside-diphosphate kinase: nmdyn-D7, 128989867, 128990353, awd.
  Deoxyguanosine <=> Guanine. Deoxyguanosine + Orthophosphate <=> Guanine + 2-Deoxy-D-ribose 1-phosphate (R01969, EC 2.4.2.1). Catalysed by purine-nucleoside phosphorylase: 129003168, 129003857.
  Guanosine 3'-diphosphate 5'-triphosphate <=> Guanosine 3',5'-bis(diphosphate). Guanosine 3'-diphosphate 5'-triphosphate + H2O <=> Guanosine 3',5'-bis(diphosphate) + Orthophosphate (R03409, EC 3.6.1.11). Catalysed by exopolyphosphatase: pn (128991975).
  GTP => 3',5'-Cyclic GMP. GTP <=> 3',5'-Cyclic GMP + Diphosphate (R00434, EC 4.6.1.1, 4.6.1.2). Catalysed by guanylate cyclase, other: 128984947, 128985881, 128987856, 128994051, 128994129, 129002398; adenylate cyclase 1: 129004284; adenylate cyclase 2: 129002028, 129003094; adenylate cyclase 3: Ac3; adenylate cyclase 5: 128991800, 128992407; adenylate cyclase 8: 128991511; adenylate cyclase 9: Ac13E; guanylate cyclase soluble subunit alpha: Gycalpha99B (128985610); guanylate cyclase soluble subunit beta: Gycbeta100B (128986167); guanylate cyclase 2F: 128991676, 128991689; atrial natriuretic peptide receptor 1: 128983360, 128996552, 128996582.
  3',5'-Cyclic GMP => GMP. 3',5'-Cyclic GMP + H2O <=> GMP (R01234, EC 3.1.4.17, 3.1.4.35). Catalysed by dual 3',5'-cyclic-AMP and -GMP phosphodiesterase 11: 128987607, 128988794; calcium/calmodulin-dependent 3',5'-cyclic nucleotide phosphodiesterase: 128999638, 128999701; retinal rod rhodopsin-sensitive cGMP 3',5'-cyclic phosphodiesterase subunit delta: 128984780, 128998455; high affinity cGMP-specific 3',5'-cyclic phosphodiesterase 9: 128991781; cGMP-specific 3',5'-cyclic phosphodiesterase, invertebrate: 128984747; cGMP-dependent 3',5'-cyclic phosphodiesterase: 128985393, 128986761, 128987499; cAMP and cAMP-inhibited cGMP 3',5'-cyclic phosphodiesterase 10: 128990024, 128994163, 129000483, 129000507.
  GTP => P1,P4-Bis(5'-guanosyl) tetraphosphate. P1,P4-Bis(5'-guanosyl) tetraphosphate + H2O <=> GTP + GMP (R01232, EC 3.6.1.17). Catalysed by bis(5'-nucleosidyl)-tetraphosphatase: 128992322, 128992529, 129004009.
  IDP <=> ITP. ATP + IDP <=> ADP + ITP (R00722, EC 2.7.4.6). Catalysed by nucleoside-diphosphate kinase: nmdyn-D7, 128989867, 128990353, awd.
  IDP => IMP. IDP + H2O <=> IMP + Orthophosphate (R00961, EC 3.6.1.6, 3.6.1.64). Catalysed by ectonucleoside triphosphate diphosphohydrolase 5/6: NTPase; soluble calcium-activated nucleotidase 1: 128999733, 129001537; U8 snoRNA-decapping enzyme: 129002965, 129002981.
  ADP-ribose => D-Ribose 5-phosphate. ADP-ribose + H2O <=> AMP + D-Ribose 5-phosphate (R01054, EC 3.6.1.13). Catalysed by ADP-ribose diphosphatase: 128996787, 128997405.
  alpha-D-Ribose 1-phosphate <=> D-Ribose 5-phosphate (R01057, EC 5.4.2.2, 5.4.2.7). Catalysed by phosphoglucomutase: 128993784, 128993850; phosphoglucomutase / phosphopentomutase: 128985668, 128986109.
  P1,P4-Bis(5'-xanthosyl) tetraphosphate => XTP. P1,P4-Bis(5'-xanthosyl) tetraphosphate + H2O <=> XTP + Xanthosine 5'-phosphate (R02805, EC 3.6.1.17). Catalysed by bis(5'-nucleosidyl)-tetraphosphatase: 128992322, 128992529, 129004009.
  dIDP <=> dITP. ATP + dIDP <=> ADP + dITP (R03530, EC 2.7.4.6). Catalysed by nucleoside-diphosphate kinase: nmdyn-D7, 128989867, 128990353, awd.
  dIDP => 2'-Deoxyinosine 5'-phosphate. dIDP + H2O <=> 2'-Deoxyinosine 5'-phosphate + Orthophosphate (R10235, EC 3.6.1.64). Catalysed by U8 snoRNA-decapping enzyme: 129002965, 129002981.
  Sulfate => Adenylyl sulfate. ATP + Sulfate <=> Diphosphate + Adenylyl sulfate (R00529, EC 2.7.7.4). Catalysed by 3'-phosphoadenosine 5'-phosphosulfate synthase: 128985858, Papss (128988000).
  Adenylyl sulfate => 3'-Phosphoadenylyl sulfate. ATP + Adenylyl sulfate <=> ADP + 3'-Phosphoadenylyl sulfate (R00509, EC 2.7.1.25). Catalysed by 3'-phosphoadenosine 5'-phosphosulfate synthase: 128985858, Papss.

Name of this pathway: Purine metabolism - Macrosteles quadrilineatus (aster leafhopper)
KEGG pathway mqu00230
Class: Metabolism > Nucleotide metabolism

Modules complete in this genome
  De novo purine biosynthesis, PRPP + glutamine => IMP (M00048)
  Adenine ribonucleotide biosynthesis, IMP => ADP,ATP (M00049)
  Guanine ribonucleotide biosynthesis, IMP => GDP,GTP (M00050)
  Deoxyribonucleotide biosynthesis, ADP/GDP/CDP/UDP => dATP/dGTP/dCTP/dUTP (M00053)
  PRPP biosynthesis, ribose-5P => PRPP (M00005)
  Guanine ribonucleotide degradation, GMP => Urate (M00959)
  Adenine ribonucleotide degradation, AMP => Urate (M00958)
